# Selenocompound metabolism - Kosakonia oryzae
KEGG pathway kor00450
Organism: Kosakonia oryzae (Prokaryotes > Bacteria > Enterobacteria > Kosakonia)
Projected from a reference pathway through KEGG orthologs, so not all of it need apply to this organism.
Class: Metabolism > Metabolism of other amino acids

Reactions:
- L-Selenocysteine => L-Alanine + Hydrogen selenide. L-Selenocysteine + Reduced acceptor <=> Hydrogen selenide + L-Alanine + Acceptor (R03599, EC 4.4.1.16). Catalysed by cysteine desulfurase / selenocysteine lyase: sufS (AWR26_14240).
- Hydrogen selenide => Selenophosphoric acid. ATP + Hydrogen selenide + H2O <=> AMP + Selenophosphoric acid + Orthophosphate (R03595, EC 2.7.9.3). Catalysed by selenide, water dikinase: selD (AWR26_14920).
- L-Seryl-tRNA(Sec) + Selenophosphoric acid => L-Selenocysteinyl-tRNA(Sec). L-Seryl-tRNA(Sec) + Selenophosphoric acid <=> L-Selenocysteinyl-tRNA(Sec) + Orthophosphate (R08219, EC 2.9.1.1). Catalysed by L-seryl-tRNA(Ser) seleniumtransferase: selA (AWR26_00685), AWR26_22520.
- Selenate => Adenylyl selenate. ATP + Selenate <=> Diphosphate + Adenylyl selenate (R04929, EC 2.7.7.4). Catalysed by sulfate adenylyltransferase subunit 1: cysN (AWR26_04745); sulfate adenylyltransferase subunit 2: cysD (AWR26_04740).
- Se-Methyl-L-selenocysteine => Methaneselenol. Se-Methyl-L-selenocysteine + H2O <=> Pyruvate + Ammonia + Methaneselenol (R09366, EC 4.4.1.1). Catalysed by cystathionine gamma-lyase: AWR26_04435.
- L-Selenocysteine => L-Selenocystathionine. O-Phosphorylhomoserine + L-Selenocysteine <=> L-Selenocystathionine + Orthophosphate (R04944, EC 2.5.1.48). Catalysed by cystathionine gamma-synthase: metB (AWR26_25595).
- L-Selenocystathionine => Selenohomocysteine. L-Selenocystathionine + H2O <=> Selenohomocysteine + Ammonia + Pyruvate (R04941, EC 4.4.1.13). Catalysed by cysteine-S-conjugate beta-lyase: metC (AWR26_03460); cysteine-S-conjugate beta-lyase: AWR26_13970.
- Selenohomocysteine => L-Selenomethionine. Selenohomocysteine + 5-Methyltetrahydropteroyltri-L-glutamate <=> L-Selenomethionine + Tetrahydropteroyltri-L-glutamate (R09365, EC 2.1.1.13, 2.1.1.14). Catalysed by 5-methyltetrahydrofolate--homocysteine methyltransferase: metH (AWR26_23855); 5-methyltetrahydropteroyltriglutamate--homocysteine methyltransferase: metE (AWR26_24055).
- L-Selenomethionine => Methaneselenol. L-Selenomethionine + H2O <=> Methaneselenol + Ammonia + 2-Oxobutanoate (R04770, EC 4.4.1.1). Catalysed by cystathionine gamma-lyase: AWR26_04435.
- L-Selenomethionine => Selenomethionyl-tRNA(Met). ATP + L-Selenomethionine + tRNA(Met) <=> AMP + Diphosphate + Selenomethionyl-tRNA(Met) (R04773, EC 6.1.1.10). Catalysed by methionyl-tRNA synthetase: metG (AWR26_08650).
- L-Selenocysteine => L-Selenocystathionine. O-Succinyl-L-homoserine + L-Selenocysteine <=> L-Selenocystathionine + Succinate (R04946, EC 2.5.1.48). Catalysed by cystathionine gamma-synthase: metB.
- Selenite => Hydrogen selenide. Hydrogen selenide + 3 NADP+ + 3 H2O <=> Selenite + 3 NADPH + 5 H+ (R03596, EC 1.8.1.9). Catalysed by thioredoxin reductase (NADPH): trxB (AWR26_16510).
- Methylselenic acid => Methaneselenol. 2 NADPH + 2 H+ + Methylselenic acid <=> 2 NADP+ + 2 H2O + Methaneselenol (R09372, EC 1.8.1.9). Catalysed by thioredoxin reductase (NADPH): trxB.

Other genes on the map:
- AWR26_13685: dimethyl sulfoxide reductase subunit
